Selenocompound metabolism - Candidatus Rhodoluna planktonica
KEGG pathway rpla00450
Organism: Candidatus Rhodoluna planktonica (Prokaryotes > Bacteria > Actinomycetota > Rhodoluna)
Derived from the reference map by orthology, which does not show that the pathway is active here.
Class: Metabolism > Metabolism of other amino acids

## Reactions
  L-Selenocysteine => L-Selenocystathionine. O-Phosphorylhomoserine + L-Selenocysteine <=> L-Selenocystathionine + Orthophosphate (R04944, EC 2.5.1.48). Catalysed by cystathionine gamma-synthase: A4Z71_01030.
  L-Selenomethionine => Selenomethionyl-tRNA(Met). ATP + L-Selenomethionine + tRNA(Met) <=> AMP + Diphosphate + Selenomethionyl-tRNA(Met) (R04773, EC 6.1.1.10). Catalysed by methionyl-tRNA synthetase: A4Z71_01785.
  L-Selenocysteine => L-Selenocystathionine. O-Succinyl-L-homoserine + L-Selenocysteine <=> L-Selenocystathionine + Succinate (R04946, EC 2.5.1.48). Catalysed by cystathionine gamma-synthase: A4Z71_01030.
  Selenite => Hydrogen selenide. Hydrogen selenide + 3 NADP+ + 3 H2O <=> Selenite + 3 NADPH + 5 H+ (R03596, EC 1.8.1.9). Catalysed by thioredoxin reductase (NADPH): A4Z71_06915.
  Methylselenic acid => Methaneselenol. 2 NADPH + 2 H+ + Methylselenic acid <=> 2 NADP+ + 2 H2O + Methaneselenol (R09372, EC 1.8.1.9). Catalysed by thioredoxin reductase (NADPH): A4Z71_06915.
